EMBL GEMs Marinobacter santoriniensis NKSG1: genome-scale metabolic model of Marinobacter santoriniensis NKSG1
Built automatically with CarveMe from the RefSeq genome (Machado et al. 2018, PMID 30192979).

The model has 1610 reactions, 1145 metabolites and 897 genes. Metabolites by compartment: cytosol 816, periplasm 201, extracellular space 128.
The model file names no subsystems; reactions are grouped by the subsystem or pathway that their identifiers have in BiGG, VMH, KEGG or MetaCyc, so a group may be only a fragment of its pathway.

Subsystems (reactions, genes):
- Glycerophospholipid metabolism: 172, 23
- Cofactor and Prosthetic Group Biosynthesis: 132, 130
- Exchange and demand reactions: 131, 0
- Transport, Inner Membrane: 126, 69
- Cell Envelope Biosynthesis: 125, 48
- Nucleotide Salvage Pathway: 82, 57
- Transport, Outer Membrane Porin: 72, 5
- Alternate Carbon Metabolism: 69, 67
- Transport: 55, 73
- Membrane Lipid Metabolism: 43, 35
- Arginine and proline metabolism: 38, 41
- Oxidative Phosphorylation: 30, 57
- Inorganic Ion Transport and Metabolism: 28, 29
- Murein Recycling: 25, 17
- Transport, extracellular: 24, 22
- Purine and Pyrimidine Biosynthesis: 22, 21
- Valine, leucine, and isoleucine metabolism: 21, 19
- Transport, Outer Membrane: 20, 9
- Glycolysis / Gluconeogenesis: 20, 26
- Lipopolysaccharide Biosynthesis / Recycling: 20, 16
- Tyrosine, Tryptophan, and Phenylalanine Metabolism: 19, 25
- Reactions with no subsystem: 17, 13
- Lysine metabolism: 16, 8
- Methionine Metabolism: 14, 15
- Cysteine Metabolism: 13, 17
- Pyruvate metabolism: 12, 15
- Citric Acid Cycle: 12, 17
- Murein Biosynthesis: 12, 8
- Threonine and Lysine Metabolism: 11, 17
- Pentose phosphate pathway: 11, 9
- PHAs Metabolism: 10, 1
- Histidine metabolism: 10, 11
- Folate Metabolism: 10, 8
- Alanine and Aspartate Metabolism: 9, 12
- 4 hydroxyphenylacetate catabolism: 7, 7
- Nitrogen metabolism: 7, 6
- Glycine and Serine Metabolism: 7, 7
- Anaplerotic Reactions: 7, 10
- Lipids: 5, 2
- Vitamins and Cofactor Biosynthesis: 5, 3
- Amino acids and related molecules: 5, 3
- Valine, leucine and isoleucine degradation: 5, 3
- Aromatic Compounds Degradation, B Ketoadipate pathway: 4, 1
- Methylglyoxal Metabolism: 4, 6
- Carbohydrates and related molecules: 4, 3
- Central Metabolism: 4, 7
- Glutamate metabolism: 4, 7
- NAD Metabolism: 4, 3
- Aromatic Acid Breakdown: 3, 1
- Fatty Acid Degradation: 3, 5
- Riboflavin metabolism: 3, 4
- Lysine biosynthesis: 3, 2
- TCA cycle: 3, 4
- Amino Acid Metabolism: 3, 3
- Redox Metabolism: 3, 3
- Other Amino Acid Metabolism: 3, 4
- Nucleotides: 3, 3
- Folate biosynthesis: 3, 3
- Fatty acid activation: 3, 5
- Glycine, serine, alanine, and threonine metabolism: 3, 3
- Propanoate metabolism: 2, 4
- Sulfur metabolism: 2, 1
- Aromatic Compound degradation: 2, 0
- Membrane bioenergetics: 2, 1
- Purine metabolism: 2, 0
- Fatty Acid Metabolism: 2, 1
- Phosphate and sulfur: 2, 1
- Energy Metabolism: 2, 0
- Galactose metabolism: 2, 0
- Glyoxylate and dicarboxylate metabolism: 2, 4
- Glyoxylate Metabolism: 2, 2
- Glutathione metabolism: 2, 3
- Putative Transporters: 2, 1
- Tyrosine metabolism: 2, 3
- Biomass and maintenance functions: 2, 3
- Gluconeogenesis: 2, 2
- Respiration: 2, 2
- Benzoate degradation: 1, 3
- Aminosugars metabolism: 1, 0
- Nucleotides and nucleic acids: 1, 0
- Transport of unknown mechanism: 1, 0
- Thiamine metabolism: 1, 0
- IMP Biosynthesis: 1, 2
- Glycerolipid metabolism: 1, 2
- beta-Alanine metabolism: 1, 0
- ATP-driven transport: 1, 3
- Alternate Carbon and Nitrogen source, Amines and Polyamines Metabolism: 1, 0
- Cellulose Metabolism: 1, 0
- Other function: 1, 1
- Pyrimidine metabolism: 1, 1
- Phenylacetyl-CoA pathway: 1, 4
- Wood Ljungadhl Pathway: 1, 1
- Membrane Metabolism: 1, 0
- Butanoate metabolism: 1, 1
- Terpenoid backbone biosynthesis: 1, 1
- Channel-type facilitator: 1, 5
- Fructose and mannose metabolism: 1, 1
- Nucleotide Metabolism: 1, 1
- Polyprenyl Metabolism: 1, 1
- 1 2 Propanediol Catabolism: 1, 1
- Inositol Metabolism: 1, 1
- Nicotinate and nicotinamide metabolism: 1, 1
- Other: 1, 0
- Nitrite metabolism: 1, 1
- Phenylalanine metabolism: 1, 5
- Alternate Carbon source: 1, 0
- Glycine, serine and threonine metabolism: 1, 1
- Glycogen and sucrose metabolism: 1, 1
- Oxidoreduction of electron transfer metabolites: 1, 1
- SUCC transport: 1, 1
- Lipopolysaccharide biosynthesis: 1, 1
- Cofactor and Prosthetic Group Metabolism: 1, 3
- Tryptophan metabolism: 1, 1
- UREA CYCLE: 1, 3

Biomass reaction Biomass reaction: 0.000215957 10-Formyltetrahydrofolate + 0.497466 L-Alanine + 0.000215957 S-Adenosyl-L-methionine + 0.286451 L-Arginine + 0.233442 L-Asparagine + 0.233442 L-Aspartate + 52.4155 ATP + 0.00504062 Calcium + 0.00504062 Chloride + 0.000557809 Coenzyme A + 9.68419e-05 Co2+ + 0.129292 CTP + 0.000686609 Cu2+ + 0.0886878 L-Cysteine + 0.0253397 DATP + 0.0261638 DCTP + 0.0261638 DGTP + 0.0253397 DTTP + 0.000215957 Flavin adenine dinucleotide oxidized + 0.00650293 Fe2+ + 0.00756142 Fe3+ + 0.254849 L-Glutamine + 0.254849 L-Glutamate + 0.59329 Glycine + 0.208303 GTP + 47.0666 H2O + 0.0917461 L-Histidine + 0.281354 L-Isoleucine + 0.189029 Potassium + 0.436303 L-Leucine + 0.332324 L-Lysine + 0.148832 L-Methionine + 0.00840103 Magnesium + 0.000215957 5,10-Methylenetetrahydrofolate + 0.000669178 Mn2+ + 9.68419e-05 Menaquinol 8 + 0.00177318 Nicotinamide adenine dinucleotide + 0.000432883 Nicotinamide adenine dinucleotide phosphate + 0.179414 L-Phenylalanine + 0.214074 L-Proline + 0.000215957 Pyridoxal 5'-phosphate + 0.000215957 Riboflavin + 0.208977 L-Serine + 0.004201 Sulfate + 0.000215957 5,6,7,8-Tetrahydrofolate + 0.000215957 Thiamine diphosphate + 0.245675 L-Threonine + 0.0550478 L-Tryptophan + 0.133541 L-Tyrosine + 0.0968419 Undecaprenyl-diphospho-N-acetylmuramoyl-(N-acetylglucosamine)-L-ala-D-glu-meso-2,6-diaminopimeloyl-D-ala-D-ala + 0.139553 UTP + 0.409798 L-Valine + 0.000330231 Zinc => 52.2462 ADP + 52.2462 H+ + 52.242 Phosphate + 0.749462 Diphosphate